Pathway: RNA degradation - Luteolibacter luteus
KEGG pathway luo03018
Organism: Luteolibacter luteus (Prokaryotes > Bacteria > Verrucomicrobiota > Luteolibacter)
Projected from a reference pathway through KEGG orthologs, so not all of it need apply to this organism.
Class: Genetic Information Processing > Folding, sorting and degradation

[Genes]
  HHL09_05135: NUDIX domain-containing protein [K08311; EC 3.6.1.-]
  eno (HHL09_22100): phosphopyruvate hydratase [K01689; EC 4.2.1.11]
  HHL09_20810: polyribonucleotide nucleotidyltransferase [K00962; EC 2.7.7.8]
  HHL09_25065: DEAD/DEAH box helicase [K11927; EC 5.6.2.7]
  HHL09_25600: DEAD/DEAH box helicase [K11927; EC 5.6.2.7]
  rnr (HHL09_15675): ribonuclease R [K12573; EC 3.1.13.1]
  HHL09_10805: DEAD/DEAH box helicase [K05592; EC 5.6.2.7]
  HHL09_11600: DEAD/DEAH box helicase [K05592; EC 5.6.2.7]
  HHL09_13930: RecQ family ATP-dependent DNA helicase [K03654; EC 5.6.2.4]
  HHL09_17245: ATP-dependent DNA helicase RecQ [K03654; EC 5.6.2.4]
  HHL09_01060: transcription termination factor Rho [K03628]
  HHL09_15585: transcription termination factor Rho [K03628]
  HHL09_07835: ATP-dependent 6-phosphofructokinase [K00850; EC 2.7.1.11]
  HHL09_15060: 6-phosphofructokinase [K00850; EC 2.7.1.11]
  HHL09_09855: Hsp70 family protein [K04043]
  dnaK (HHL09_16330): molecular chaperone DnaK [K04043]
  groL (HHL09_16315): chaperonin GroEL [K04077; EC 5.6.1.7]
  ppk1 (HHL09_17465): polyphosphate kinase 1 [K00937; EC 2.7.4.1]
  HHL09_18640: CCA tRNA nucleotidyltransferase [K00970; EC 2.7.7.19]
